Nitrogen metabolism - Trichodesmium erythraeum
KEGG pathway ter00910
Organism: Trichodesmium erythraeum (Prokaryotes > Bacteria > Cyanobacteriota > Trichodesmium)
Derived from the reference map by orthology, which does not show that the pathway is active here.
Class: Metabolism > Energy metabolism

Assimilatory nitrate reduction, nitrate => ammonia (module M00531, complete in this genome)
(1) Nitrate => Nitrite. Nitrite + H2O + 2 Oxidized ferredoxin <=> Nitrate + 2 Reduced ferredoxin (R00791, EC 1.7.7.2). Catalysed by ferredoxin-nitrate reductase: Tery_1070.
(2) Nitrite => Ammonia. Ammonia + 2 H2O + 6 Oxidized ferredoxin <=> Nitrite + 6 Reduced ferredoxin + 6 H+ (R00790, EC 1.7.7.1). Catalysed by ferredoxin-nitrite reductase: Tery_1068.

Further reactions
- Nitrogen => Ammonia. 16 ATP + Nitrogen + 8 Reduced ferredoxin + 8 H+ + 16 H2O <=> 16 Orthophosphate + 16 ADP + 8 Oxidized ferredoxin + 2 Ammonia + Hydrogen (R05185, EC 1.18.6.1). Catalysed by nitrogenase molybdenum-iron protein alpha chain: Tery_4137; nitrogenase iron protein NifH: Tery_4136; nitrogenase molybdenum-iron protein beta chain: Tery_4138.
- Ammonia => L-Glutamine. ATP + L-Glutamate + Ammonia <=> ADP + Orthophosphate + L-Glutamine (R00253, EC 6.3.1.2). Catalysed by glutamine synthetase: Tery_3834, Tery_4681.
- L-Glutamine => L-Glutamate. 2 L-Glutamate + 2 Oxidized ferredoxin <=> L-Glutamine + 2-Oxoglutarate + 2 Reduced ferredoxin + 2 H+ (R00021, EC 1.4.7.1). Catalysed by glutamate synthase (ferredoxin): Tery_0466.
- L-Glutamate <=> Ammonia. L-Glutamate + NADP+ + H2O <=> 2-Oxoglutarate + Ammonia + NADPH + H+ (R00248, EC 1.4.1.4). Catalysed by glutamate dehydrogenase (NADP+): Tery_4311.

Other genes on the map
- Tery_1069: nitrite transporter [K02575]

Modules complete in this genome
- Assimilatory nitrate reduction, nitrate => ammonia (M00531)
- Nitrogen fixation, nitrogen => ammonia (M00175)
